# Aldose reductase (CG6084, isoform D, 34F4T, UniProt M9PI17)

Organism: Drosophila melanogaster
EC: 1.-.-.-

## Reactions catalysed
Propylene glycol + NADP <= Hydrogen Ion + NADPH + Lactaldehyde
Dyspropterin + NADP => 6-Lactoyltetrahydropterin + NADPH
NADP + Sorbitol <=> NADPH + α-D-Glucose
Sorbitol + NADP <=> α-D-Glucose + NADPH + Hydrogen Ion